Galactose metabolism in Leifsonia xyli subsp. cynodontis DSM 46306

Class: Carbohydrate metabolism. Proteins placed by automatic annotation (unreviewed entries).

Member: UDP-glucose--hexose-1-phosphate uridylyltransferase (EC 2.7.7.12). Genes: O159_06290 (U3P5R9)
  alpha-D-galactose 1-phosphate + UDP-alpha-D-glucose = alpha-D-glucose 1-phosphate + UDP-alpha-D-galactose [RHEA:13989]
Member: UDP-glucose 4-epimerase (EC 5.1.3.2). Genes: O159_06350 (U3P3B8)
  UDP-alpha-D-glucose = UDP-alpha-D-galactose [RHEA:22168]
